Organism: Arabidopsis thaliana
Source: PlantRegMap
Method: promoter motif matches that lie in conserved elements or pass the FunTFBS conservation filter

Targets with a functional binding site (FunTFBS) (136):
AP1, ARO1, AT1G02890, AT1G12411, AT1G12500, AT1G20290, AT1G26640, AT1G26650, AT1G26750, AT1G29470, AT1G30910, AT1G34020, AT1G73940, AT1G76960, AT1G80510, AT1G80930, AT2G13422, AT2G16760, AT2G20060, AT2G21690, AT2G21700, AT2G22100, AT2G22110, AT2G22120, AT2G23118,
AT2G25737, AT2G31018, AT2G38330, AT2G40480, AT2G41870, AT2G42320, AT2G42520, AT2G45460, AT2G45820, AT2G46930, AT3G01930, AT3G05250, AT3G06150, AT3G22180, AT3G26950, AT3G29305, AT3G29310, AT3G44430, AT3G49230, AT3G53890, AT3G59068, AT3G62810, AT4G01400, AT4G11800, AT4G13110,
AT4G13720, AT4G14145, AT4G17760, AT4G24840, AT4G25210, AT4G26480, AT4G27720, AT4G28020, AT4G30097, AT4G30100, AT4G30650, AT4G33500, AT4G34310, AT5G01175, AT5G06120, AT5G07890, AT5G07900, AT5G09560, AT5G15220, AT5G15740, AT5G24980, AT5G42120, AT5G49530, AT5G53850, AT5G54860,
AT5G59060, AT5G59070, AT5G59945, AT5G61170, AT5G64670, AT5G64680, AT5G67170, AT5G67220, ATN1, CEV1, CIP7, CPSF73-II, CYSB, DRB4, emb2734, emb2737, ENO1, ENODL2, ESP1, EXPA12, FBW2, FLA15, FLA17, GALS1, GCL2,
HAM2, HAP6, HIT3, IMS1, MAML-4, MED22B, MEF19, MEKK1, MSR1, MSR2, MTM1, MYB3R-5, NOV, NP3, NTMC2T2.1, ORP1A, PAB8, PDIL5-1, PGSIP6, PRA8, PUB18, PUB23, RAD23A, RAS1, RECQL2,
RRG, SAUR21, SETH3, SFR2, SPL1, SS1, SULTR4;2, SUT2, TBL19, TPR3, WIN1

Targets with a motif in a conserved element (742):
AT5G24350, AT3G12260, AT4G24160, LTPG1, AT1G52220, AT4G26055, TRM10, AT1G11510, AT2G35050, EC1.4, AT3G12930, AT4G01270, AT4G35655, EC1.5, Pol{lambda}, ATSUV3, AT1G48550, UMAMIT42, IRX9-L, AT3G06320, AT1G03150, AT4G38410, AT2G47690, ATMG01380, CNGC18,
AT1G73750, MRH2, AT1G30800, AT5G25400, AT2G38660, AT1G68568, AT1G50190, FHIT, AT5G15140, KDTA, AT5G18850, AT5G45020, AT2G48100, AT5G63010, AT5G35200, AT2G34300, AT5G17040, AT5G25080, AT2G35040, AT5G11330, AT3G58600, LFR, AT5G63070, AT5G07950, AT4G39925,
AT5G06360, PSAH2, AT3G16010, LOH1, PLP3b, Tic20-IV, AT3G02650, AT2G40760, CML37, AT5G61550, AT5G16420, GAUT3, AT3G57910, AT3G01820, AT5G38720, GNL2, AT1G11740, AT3G10440, MEF29, PPa4, SHY2, AT2G05752, DGK4, EME1A, AT1G05860,
SOS5, AGF1, AT2G19630, ORC3, ASA2, AT5G22794, NUDX27, AT3G01790, AT1G12030, AT5G38730, ELO3, AT1G21350, ATMG01370, AT4G14920, AT3G13500, GLCAK, AT5G63000, PDE340, CKA3, ALF4, AT5G24450, SDG20, TOC64-V, AT1G15900, LpxC1,
AT3G52860, AT5G11850, AT1G65230, AT3G57980, AT1G14345, ERL2, AT5G61240, AT3G48490, BSK11, AT5G15880, ALDH2C4, AT4G38405, MSH2, ASHR2, AT2G47780, AT3G09860, AT3G06520, NRPB2, AT1G71850, MYB122, HVA22H, AT2G43480, ATMG00950, AT1G77570, AT3G08910,
AT2G21290, SDR3, FSD3, AT3G10439, AT1G28540, SUVH3, AT2G37310, AT1G52510, AT1G06210, EMB1923, RABH1a, AT4G10800, AT3G04560, AT3G04890, TPR16, AT5G01780, MSL4, AT2G07746, PUP16, AT2G39020, CCS, AT2G38695, AT3G45770, AT3G57900, NAC070,
AT5G01350, AT5G50890, AT1G63980, AT5G05670, AT2G17850, AT5G67010, AT4G08555, AT4G31430, AT4G14330, AT5G42110, CUL1, AT2G43235, AT5G58490, AT1G64107, PDCB5, AT5G19300, AT5G19900, RS31a, AT1G06720, UPL1, FBS4, AT1G03370, MCM9, MIR168b, AT5G19950,
AT4G28550, AT3G49925, SAR3, PHT3;1, AT5G11840, AT3G11100, AT1G71210, OZS1, AT5G05550, RARE1, AT4G36550, SVR1, AT2G45530, ABI4, AT5G02450, SNM1, AT4G27100, AT2G42700, EYE, AT5G12100, FU, COS1, AT1G77480, AT5G18200, AT5G58450,
ISPF, AT1G04945, TAF12, SECE1, AT3G44010, IMD2, AT3G09280, AT3G07300, AT1G60525, AT3G54510, ABCB12, AT5G28560, AT5G66060, SHS1, ABCB29, AT3G02760, AT5G13780, AT2G19410, ROS3, AT4G19150, AT1G14060, VPS20.1, AT4G26020, AT1G74370, AT3G43410,
AT5G14850, AT5G05910, NF-YC1, AT2G43210, AT3G54250, UMAMIT43-psi, AT5G04060, AT1G48650, RVE8, AT2G37320, AT2G21380, AT1G09730, APO4, AT5G14860, ABCB3, AT3G22070, AT3G43340, SK20, AT4G10750, AT5G08230, AAP8, AT2G04540, AT5G58980, AT4G36370, AT3G15160,
CIB22, ELF4-L1, RAB18, AT5G07135, AT2G33760, AT4G10740, ABCG31, AT5G57700, Tic20-I, XCT, AT4G21720, AT4G11440, AT1G13610, AT4G36808, AT5G44330, HAG1, ABCI20, AT2G23390, AT2G22530, VFB1, FIP2, AT4G38260, AT5G17360, HEN2, MBAC1,
AT4G22580, AT4G32700, PEX12, AT5G41950, EXO70D3, AT3G62422, AT1G06840, GATA6, AT1G20691, AT5G52960, AT1G01910, AT1G49170, AT1G11125, AT5G57310, AT4G23930, AT5G13830, ATCG00930, AT5G19680, AT3G45880, AT3G09580, ICE1, AT4G14320, AT2G30350, AT1G54217, AT5G11340,
AT3G24860, DI21, STY1, DGK1, AT5G41640, AUG6, AT3G01170, AT1G09870, PRMT3, NAP7, PEX13, LCL1, AT1G15150, AT5G63830, AT3G59980, AT3G26630, DMP7, QUA1, ATCG01200, CBL3, FtsHi1, AT4G24170, IAA5, NF-YB11, CCR3,
CESA9, AT5G66860, AT2G14255, AT3G11450, AT1G59359, GLB1, EMB175, AT3G22980, AT1G62790, AT2G44255, AT4G08580, AT2G48080, AT5G57300, AT4G08460, AT2G46120, UNE2, AT3G03890, AT1G65080, AT3G01705, AT1G29030, AT3G10680, AT5G16210, AT5G06280, AT3G15260, AT3G11591,
CYCP4;1, CYCP1;1, FHY1, MS5, AT3G58640, AT5G08690, AT1G19740, AT2G31010, AT1G33415, AT3G01940, AT5G65440, PIMT2, AT1G24350, AT1G15830, SULA, AT3G61111, MOS7, AT5G65445, AT1G51580, DiT1, AT3G61800, AT5G21020, UGT71B1, CYCD5;1, AT4G15830,
AT2G36030, AT3G61715, PP7, FATB, AT2G38152, ADR1-L2, AT1G63300, 2-Cys Prx B, AT5G57460, AT5G58410, AT3G08750, AT4G37608, AT2G31140, AT5G07140, XT2, AT2G33435, AT1G27570, CSLG1, AT4G27090, AT3G50860, AT4G39345, AT5G16235, SKL2, TEX1, emb1473,
AT5G08200, AT5G55220, AT1G53200, AT1G01920, AT5G54890, STR16, AT3G25716, AT5G65400, AT3G01800, DEAR2, AT3G60300, AT2G41760, AT5G18180, AT1G28530, GATL3, AT1G20480, AT5G47690, AT3G45050, AT4G25550, AT3G04350, AT1G02740, LARP6a, mtACP2, AT1G80720, AT1G77170,
AT1G54310, AT3G47540, AT4G09830, DPMS1, AT1G72530, RS2Z32, AT5G66840, FAP1, AT5G26890, AT5G55600, AT1G31835, PLA2-GAMMA, CLE41, TIC21, AT2G46490, AT1G44960, ATGRIP, AT3G57570, MIR172b, AT1G24620, AT5G56940, XXT5, AT5G46390, AT5G55380, AT1G02960,
NUFIP, AT3G15280, AT4G33060, AT2G20330, AT1G01890, UBP7, LCV1, AKR2, GATA7, PFK2, AT4G08455, MAGO, ERL1, AT2G43800, AT5G08670, AT5G58530, AT5G61865, AT5G02280, MTACP-1, PNM1, AT5G16730, AT3G61010, AT1G10720, FHA2, AT5G10710,
AT4G35030, HMGB2, AT2G18270, AT2G34450, CFIM-25, FC1, AT2G13960, AT4G01897, AT1G72175, RAD54, AT5G58480, AT3G63400, AT1G78780, ILP1, sks5, MIR420, AT1G65020, AT1G72500, AT4G02820, AT1G24360, AT4G30845, AT1G62730, WRKY15, ALDH5F1, CINV2,
AT1G06730, AT5G36280, AT1G58684, AT5G25070, AT3G61420, PRP39, LACS6, SIGF, AT4G31450, AT1G73920, AT5G54720, ENODL7, MYC3, RPL3P, AT1G21327, AT2G44040, AT3G58630, AT1G52750, AT5G43590, AT1G58983, AT2G40233, AT5G64730, SHI, AT2G25200, AT3G46450,
AT3G11460, AT4G28430, CPB, AT5G41650, AT5G47090, AT1G51550, AT2G23070, GEK1, AT2G02780, AT1G03650, AT5G38220, WIP3, NAC015, AT1G05840, SUT4, SK21, ELF4, MSH3, AT3G49910, LAX3, AT5G05965, AT2G42710, AT1G02816, AT1G29250, AT5G14600,
AT4G25680, AT3G05980, MEE31, AT1G61415, AT1G02160, AT3G09430, LpxC4, SKIP5, IMPA-7, RPB5E, NDP1, AT3G51980, AT4G37440, AT1G70590, AT1G18280, SIEL, AT3G09410, AT5G46910, SAR1, AT4G29390, PHOS32, AT5G02850, PABN1, AT3G25210, AT1G56180,
AT1G79915, AT3G18535, AT1G73470, AT3G04160, ALG12, AT1G80750, RDR2, AT1G71760, AT3G44190, CSI1, EMB1789, AT3G27610, AT4G26555, OLEO1, AT5G25754, AT5G60963, AT3G44690, AT1G08710, CSR1, AT5G19960, AT5G62580, AT5G15820, AT5G07960, LWD2, AT3G24840,
AT4G40050, PERK7, RGS1, AT1G44414, AT1G25360, AT3G03100, AT1G31240, PERK14, AT2G37362, AT5G58030, AT1G60080, AT2G44200, AT3G01060, AT3G61826, AT-HSFA7B, AT3G18870, AT3G26130, AT4G28200, NDL3, NDL1, AT1G62333, RIN4, AT2G33400, AT3G01085, RUS1,
RALF23, AT5G49840, GRX4, AT2G05755, AT2G41225, AT1G20070, CSDP1, SCL28, AT3G19360, AT2G47680, AT3G42660, AT3G58110, BIOF, RBP45A, AT5G17380, Cpn60alpha2, AT4G35025, AT3G26700, AT1G48560, NMNAT, XXT4, AT5G50230, AT5G61412, CIPK18, AT2G06960,
AT4G31930, AT1G14810, NTRC, RANGAP1, SRF8, ET2, VIP3, AT3G45965, AT5G04670, AT4G36580, AT5G50660, AT2G31610, AT5G52530, PLS, AGP18, EDA9, AT5G53070, VIK, BZIP53, AT5G19570, Fes1C, AT5G13340, AT1G64500, UBP17, EMB2219,
SP1L5, AT4G07950, OCT3, AT5G20600, AT2G01710, AT4G17085, AT1G06200, AT5G14050, AT3G03150, AT4G36600, GSL8, CGR3, AT2G22460, SK2, AT2G44198, POM1, AT1G74120, AT4G35730, LBD19, GXM2, GSL04, AT1G26660, AT5G64650, MUR3, AT1G17350,
P5CS1, MYB87, DRT102, AT3G07850, AT4G36245, AT1G26160, AT5G28660, AT5G10540, XRN3, AT2G36145, AT2G28920, AT3G19780, MTHFR1, AT5G44230, AT1G73340, AT3G07215, AT5G47660, AT2G40010, AT5G18540, AT5G49110, CR4, AT1G44920, ATTRX4, PHR1, AT1G21610,
AT1G26270, AT5G63200, AT4G39150, AT1G77138, AT2G44970, MRPL11, AT2G46900, CPK16, AT3G61810, AT4G18940, AT3G45040, HPY2, AT2G31600, GLIP6, AT1G69070, AT1G79290, AT1G70150

Regulon: AT1G12630 targets
Family: ERF
Product: Integrase-type DNA-binding superfamily protein
